Naphthalene degradation - Glaciecola sp. 4H-3-7+YE-5
KEGG pathway gag00626
Organism: Glaciecola sp. 4H-3-7+YE-5 (Prokaryotes > Bacteria > other Gammaproteobacteria > Glaciecola)
Derived from the reference map by orthology, which does not show that the pathway is active here.
Class: Metabolism > Xenobiotics biodegradation and metabolism

## Reactions
* 1-Hydroxymethylnaphthalene => 1-Naphthaldehyde. 1-Hydroxymethylnaphthalene + NAD+ <=> 1-Naphthaldehyde + NADH + H+ (R06917, EC 1.1.1.1). Catalysed by S-(hydroxymethyl)glutathione dehydrogenase / alcohol dehydrogenase: Glaag_1813, Glaag_2958.
* (2-Naphthyl)methanol => 2-Naphthaldehyde. (2-Naphthyl)methanol + NAD+ <=> 2-Naphthaldehyde + NADH + H+ (R06927, EC 1.1.1.1). Catalysed by S-(hydroxymethyl)glutathione dehydrogenase / alcohol dehydrogenase: Glaag_1813, Glaag_2958.
